Bacterial invasion of epithelial cells - Drechmeria coniospora
KEGG pathway dcon05100
Organism: Drechmeria coniospora (Eukaryotes > Fungi > Ascomycetes > Sordariomycetes)
Genes are placed on KEGG's reference pathway by orthology. The organism may not use every step.
Class: Human Diseases > Infectious disease: bacterial

Interactions and regulation (reference wiring, genes placed by orthology):
* Key: -> activation, -| inhibition, => induced expression, =| repressed expression, --- binding, -+- dissociation, ..> indirect effect, -/- lost interaction, ... state change.
* DCS_07805 -> DCS_00919
* DCS_00919 -> DCS_05979 group (DCS_05979, DCS_06156, DCS_03783, DCS_04037, DCS_08128, DCS_05616, DCS_03860)

Genes:
* DCS_07805 (63720448): (RefSeq) Cell division control protein 42 [K04393]
* DCS_00977 (63713620): (RefSeq) RacA [K04392]
* DCS_00919 (63713562): (RefSeq) hypothetical protein [K23612]
* DCS_05979 (63718622): (RefSeq) Actin-related protein, ARP2 class [K17260]
* DCS_06156 (63718799): (RefSeq) Actin-like protein 3 [K18584]
* DCS_05616 (63718259): (RefSeq) ARP2/3 actin-organizing complex subunit Sop2 [K05757]
* DCS_03860 (63716503): (RefSeq) putative arp2 3 complex 34 kda subunit protein [K05758]
* DCS_08128 (63720771): (RefSeq) ARP2/3 complex 21 kDa subunit [K05756]
* DCS_04037 (63716680): (RefSeq) Actin-related protein 2/3 complex subunit 4 [K05755]
* DCS_03783 (63716426): (RefSeq) ARP2/3 complex protein [K05754]
* DCS_07261 (63719904): (RefSeq) cell division control protein 10 [K16938]
* DCS_03941 (63716584): (RefSeq) clathrin heavy chain [K04646]
* DCS_00217 (63712860): (RefSeq) HORMA domain-containing protein [K13728]
* DCS_05418 (63718061): (RefSeq) putative GTPase Rho [K04513]
* DCS_08179 (63720822): (RefSeq) hypothetical protein [K04513]
